Organism: Tolypothrix sp. PCC 7601, genome GCF_025677855.1 (Cyanobacteriota); 5 of 8 orthologous groups of one pathway present.

- PlsC, 1-acyl-sn-glycerol-3-phosphate acyltransferase (COG0204; EC 2.3.1.51): HG267_RS08430 (WP_045872901.1, 464 aa), HG267_RS12015 (WP_045869181.1, 212 aa), HG267_RS12060 (WP_045869188.1, 241 aa), HG267_RS16520 (WP_045872118.1, 296 aa), HG267_RS17250 (WP_045869994.1, 342 aa), HG267_RS17745 (WP_096621968.1, 256 aa), HG267_RS19250 (WP_045867658.1, 282 aa), HG267_RS27980 (WP_045868665.1, 292 aa), HG267_RS28640 (WP_045871043.1, 468 aa)
  a 1-acyl-sn-glycero-3-phosphate + an acyl-CoA = a 1,2-diacyl-sn-glycero-3-phosphate + CoA
- CdsA, CDP-diglyceride synthetase (COG0575; EC 2.7.7.41): HG267_RS23560 (WP_045868240.1, 296 aa)
  a 1,2-diacyl-sn-glycero-3-phosphate + CTP + H(+) = a CDP-1,2-diacyl-sn-glycerol + diphosphate
- Cls, Phosphatidylserine/phosphatidylglycerophosphate/cardiolipin synthase (COG1502; EC 2.7.8.8): HG267_RS10710 (WP_045869574.1, 480 aa), HG267_RS11550 (WP_045869100.1, 542 aa), HG267_RS33260 (WP_045871524.1, 171 aa), HG267_RS38460 (WP_045871070.1, 922 aa)
  a CDP-1,2-diacyl-sn-glycerol + L-serine = a 1,2-diacyl-sn-glycero-3-phospho-L-serine + CMP + H(+)
- PgsA, Phosphatidylglycerophosphate synthase (COG0558; EC 2.7.8.5): HG267_RS02865 (WP_045871828.1, 168 aa), HG267_RS20040 (WP_045867519.1, 199 aa)
  a CDP-1,2-diacyl-sn-glycerol + sn-glycerol 3-phosphate = a 1,2-diacyl-sn-glycero-3-phospho-(1'-sn-glycero-3'-phosphate) + CMP + H(+)
- PgpB, Membrane-associated phospholipid phosphatase (COG0671; EC 3.1.3.27): HG267_RS15680 (WP_045871996.1, 231 aa), HG267_RS33685 (WP_045874056.1, 255 aa)
  a 1,2-diacyl-sn-glycero-3-phospho-(1'-sn-glycero-3'-phosphate) + H2O = a 1,2-diacyl-sn-glycero-3-phospho-(1'-sn-glycerol) + phosphate
Not found in this genome: PlsB (COG2937), Psd (COG0688), PgpA (COG1267)

Pathway or system: Phospholipid biosynthesis.
